Organism: Schrenkiella parvula
Source: MapMan bin assignment (PLAZA 5.0)

Genes assigned to this bin (1):
- Sp1g39050

MapMan bin: DNA damage response > base excision repair (BER) > formamidopyrimidine-DNA glycosylase (FPG1)
Identifier: 14.5.1
Parent bin: DNA damage response > base excision repair (BER)
